Treponema pallidum Japan309x
============================

Carbohydrate-active enzymes of this genome, by CAZy family (locus or protein name [GenBank protein]).
Taxonomy ID: 160
Lineage: cellular organisms; Bacteria; Pseudomonadati; Spirochaetota; Spirochaetia; Treponematales; Treponemataceae; Treponema
Glycoside Hydrolases (GH) in 5 proteins; GlycosylTransferases (GT) in 5 proteins; Carbohydrate-Binding Modules (CBM) in 7 proteins

GH23
  KEA14_00210 [QUL33054.1]
GH23+CBM50+CBM50
  KEA14_03110 [QUL32661.1]
GH57
  KEA14_00760 [QUL33152.1]
  KEA14_01775 [QUL33321.1]
GH63
  KEA14_04615 [QUL32923.1]
GT26
  KEA14_01410 [QUL33261.1]
GT28
  KEA14_02600 (MurG) [QUL33464.1]
GT51
  KEA14_03535 [QUL32730.1]
GT119
  KEA14_02480 (RodA) [QUL33447.1]
  KEA14_01920 (FtsW) [QUL33347.1]
CBM50
  KEA14_00800 [QUL33160.1]
  KEA14_03540 [QUL33519.1]
  KEA14_01315 [QUL33246.1]
  KEA14_00205 [QUL33053.1]
CBM50+CBM50
  KEA14_02195 [QUL33398.1]
  KEA14_04295 [QUL32869.1]